Organism: Solanum melongena
Source: PlantRegMap (part 1 of 2)
Method: promoter scan with the factor's binding motif, no further support

Genes with the motif in their promoter (1582):
Sme2.5_00839.1_g00003.1, Sme2.5_04609.1_g00003.1, Sme2.5_03208.1_g00002.1, Sme2.5_03230.1_g00004.1, Sme2.5_05437.1_g00003.1, Sme2.5_06682.1_g00007.1, Sme2.5_00017.1_g00032.1, Sme2.5_00528.1_g00011.1, Sme2.5_00707.1_g00009.1, Sme2.5_00335.1_g00004.1, Sme2.5_09063.1_g00001.1, Sme2.5_00014.1_g00005.1, Sme2.5_06520.1_g00002.1, Sme2.5_17840.1_g00001.1, Sme2.5_02330.1_g00004.1, Sme2.5_02836.1_g00004.1, Sme2.5_03481.1_g00002.1, Sme2.5_03141.1_g00012.1, Sme2.5_04005.1_g00003.1, Sme2.5_05782.1_g00004.1, Sme2.5_24738.1_g00001.1, Sme2.5_10352.1_g00004.1, Sme2.5_00989.1_g00001.1, Sme2.5_02205.1_g00008.1, Sme2.5_04745.1_g00003.1,
Sme2.5_01625.1_g00006.1, Sme2.5_00220.1_g00008.1, Sme2.5_01107.1_g00009.1, Sme2.5_01704.1_g00007.1, Sme2.5_05788.1_g00004.1, Sme2.5_07692.1_g00002.1, Sme2.5_11297.1_g00001.1, Sme2.5_02875.1_g00007.1, Sme2.5_07257.1_g00002.1, Sme2.5_00730.1_g00014.1, Sme2.5_06021.1_g00001.1, Sme2.5_00261.1_g00012.1, Sme2.5_06498.1_g00003.1, Sme2.5_14069.1_g00001.1, Sme2.5_12890.1_g00004.1, Sme2.5_04489.1_g00003.1, Sme2.5_01437.1_g00005.1, Sme2.5_13862.1_g00002.1, Sme2.5_03274.1_g00010.1, Sme2.5_01781.1_g00005.1, Sme2.5_00731.1_g00007.1, Sme2.5_23342.1_g00001.1, Sme2.5_06945.1_g00003.1, Sme2.5_03207.1_g00002.1, Sme2.5_00112.1_g00010.1,
Sme2.5_01014.1_g00002.1, Sme2.5_00517.1_g00011.1, Sme2.5_01067.1_g00003.1, Sme2.5_02186.1_g00006.1, Sme2.5_00184.1_g00007.1, Sme2.5_00413.1_g00010.1, Sme2.5_00187.1_g00020.1, Sme2.5_02905.1_g00006.1, Sme2.5_02997.1_g00003.1, Sme2.5_00197.1_g00006.1, Sme2.5_16172.1_g00001.1, Sme2.5_03537.1_g00010.1, Sme2.5_00686.1_g00003.1, Sme2.5_09075.1_g00002.1, Sme2.5_02385.1_g00004.1, Sme2.5_02115.1_g00007.1, Sme2.5_01428.1_g00003.1, Sme2.5_01521.1_g00008.1, Sme2.5_01221.1_g00004.1, Sme2.5_08937.1_g00001.1, Sme2.5_16480.1_g00002.1, Sme2.5_08128.1_g00005.1, Sme2.5_01937.1_g00006.1, Sme2.5_01083.1_g00011.1, Sme2.5_08771.1_g00002.1,
Sme2.5_00664.1_g00003.1, Sme2.5_22267.1_g00001.1, Sme2.5_09790.1_g00004.1, Sme2.5_03649.1_g00001.1, Sme2.5_00212.1_g00006.1, Sme2.5_08126.1_g00003.1, Sme2.5_05377.1_g00003.1, Sme2.5_03298.1_g00001.1, Sme2.5_07055.1_g00015.1, Sme2.5_01736.1_g00003.1, Sme2.5_01265.1_g00006.1, Sme2.5_01362.1_g00004.1, Sme2.5_03508.1_g00004.1, Sme2.5_00515.1_g00011.1, Sme2.5_04198.1_g00005.1, Sme2.5_00816.1_g00006.1, Sme2.5_00616.1_g00002.1, Sme2.5_04063.1_g00005.1, Sme2.5_03865.1_g00005.1, Sme2.5_08294.1_g00002.1, Sme2.5_01844.1_g00007.1, Sme2.5_03512.1_g00002.1, Sme2.5_03730.1_g00001.1, Sme2.5_10811.1_g00001.1, Sme2.5_13349.1_g00002.1,
Sme2.5_07952.1_g00001.1, Sme2.5_02084.1_g00002.1, Sme2.5_04388.1_g00002.1, Sme2.5_04381.1_g00002.1, Sme2.5_00400.1_g00003.1, Sme2.5_02390.1_g00002.1, Sme2.5_07096.1_g00004.1, Sme2.5_09469.1_g00003.1, Sme2.5_00006.1_g00019.1, Sme2.5_00338.1_g00012.1, Sme2.5_05692.1_g00001.1, Sme2.5_08770.1_g00003.1, Sme2.5_20563.1_g00001.1, Sme2.5_05567.1_g00005.1, Sme2.5_02984.1_g00001.1, Sme2.5_01125.1_g00004.1, Sme2.5_00313.1_g00003.1, Sme2.5_02837.1_g00002.1, Sme2.5_07351.1_g00005.1, Sme2.5_06037.1_g00002.1, Sme2.5_00340.1_g00002.1, Sme2.5_12639.1_g00001.1, Sme2.5_00920.1_g00007.1, Sme2.5_00208.1_g00010.1, Sme2.5_15644.1_g00001.1,
Sme2.5_01643.1_g00012.1, Sme2.5_00608.1_g00012.1, Sme2.5_16161.1_g00001.1, Sme2.5_27409.1_g00001.1, Sme2.5_00660.1_g00011.1, Sme2.5_04356.1_g00003.1, Sme2.5_01628.1_g00007.1, Sme2.5_12884.1_g00001.1, Sme2.5_10996.1_g00001.1, Sme2.5_04218.1_g00009.1, Sme2.5_00535.1_g00013.1, Sme2.5_02189.1_g00009.1, Sme2.5_06420.1_g00001.1, Sme2.5_03057.1_g00008.1, Sme2.5_06065.1_g00005.1, Sme2.5_05456.1_g00006.1, Sme2.5_10188.1_g00002.1, Sme2.5_02300.1_g00001.1, Sme2.5_01821.1_g00008.1, Sme2.5_05223.1_g00001.1, Sme2.5_02957.1_g00004.1, Sme2.5_11327.1_g00001.1, Sme2.5_03523.1_g00006.1, Sme2.5_01700.1_g00004.1, Sme2.5_00372.1_g00004.1,
Sme2.5_12709.1_g00001.1, Sme2.5_00118.1_g00023.1, Sme2.5_00807.1_g00015.1, Sme2.5_01023.1_g00002.1, Sme2.5_12635.1_g00004.1, Sme2.5_01872.1_g00003.1, Sme2.5_01193.1_g00003.1, Sme2.5_06786.1_g00006.1, Sme2.5_00208.1_g00015.1, Sme2.5_01274.1_g00002.1, Sme2.5_05343.1_g00003.1, Sme2.5_06078.1_g00003.1, Sme2.5_00132.1_g00011.1, Sme2.5_04730.1_g00004.1, Sme2.5_01112.1_g00008.1, Sme2.5_09160.1_g00002.1, Sme2.5_02722.1_g00009.1, Sme2.5_04965.1_g00006.1, Sme2.5_00838.1_g00009.1, Sme2.5_04465.1_g00001.1, Sme2.5_03110.1_g00002.1, Sme2.5_00137.1_g00014.1, Sme2.5_07794.1_g00001.1, Sme2.5_02090.1_g00002.1, Sme2.5_07757.1_g00003.1,
Sme2.5_01328.1_g00004.1, Sme2.5_02937.1_g00002.1, Sme2.5_03519.1_g00002.1, Sme2.5_00032.1_g00023.1, Sme2.5_03502.1_g00004.1, Sme2.5_09649.1_g00001.1, Sme2.5_00340.1_g00014.1, Sme2.5_06973.1_g00003.1, Sme2.5_05109.1_g00003.1, Sme2.5_05893.1_g00005.1, Sme2.5_02898.1_g00002.1, Sme2.5_12734.1_g00002.1, Sme2.5_02008.1_g00002.1, Sme2.5_03867.1_g00004.1, Sme2.5_01325.1_g00001.1, Sme2.5_05101.1_g00003.1, Sme2.5_02745.1_g00003.1, Sme2.5_02010.1_g00004.1, Sme2.5_06933.1_g00004.1, Sme2.5_03192.1_g00003.1, Sme2.5_17473.1_g00002.1, Sme2.5_01266.1_g00007.1, Sme2.5_00220.1_g00014.1, Sme2.5_00281.1_g00013.1, Sme2.5_13797.1_g00002.1,
Sme2.5_04251.1_g00006.1, Sme2.5_01107.1_g00011.1, Sme2.5_02284.1_g00001.1, Sme2.5_11998.1_g00002.1, Sme2.5_01242.1_g00005.1, Sme2.5_01371.1_g00001.1, Sme2.5_02855.1_g00006.1, Sme2.5_00382.1_g00024.1, Sme2.5_08231.1_g00002.1, Sme2.5_20497.1_g00002.1, Sme2.5_01324.1_g00004.1, Sme2.5_05346.1_g00005.1, Sme2.5_12343.1_g00002.1, Sme2.5_08967.1_g00004.1, Sme2.5_00065.1_g00016.1, Sme2.5_10495.1_g00001.1, Sme2.5_00220.1_g00010.1, Sme2.5_03852.1_g00009.1, Sme2.5_09698.1_g00001.1, Sme2.5_00943.1_g00008.1, Sme2.5_01944.1_g00010.1, Sme2.5_12896.1_g00001.1, Sme2.5_00022.1_g00020.1, Sme2.5_02106.1_g00005.1, Sme2.5_00088.1_g00017.1,
Sme2.5_02020.1_g00004.1, Sme2.5_00387.1_g00011.1, Sme2.5_00571.1_g00001.1, Sme2.5_29861.1_g00001.1, Sme2.5_00122.1_g00006.1, Sme2.5_08413.1_g00004.1, Sme2.5_01257.1_g00007.1, Sme2.5_10323.1_g00001.1, Sme2.5_14466.1_g00001.1, Sme2.5_01215.1_g00010.1, Sme2.5_03064.1_g00002.1, Sme2.5_02841.1_g00004.1, Sme2.5_02149.1_g00002.1, Sme2.5_04204.1_g00004.1, Sme2.5_12355.1_g00001.1, Sme2.5_12023.1_g00002.1, Sme2.5_04757.1_g00001.1, Sme2.5_00040.1_g00012.1, Sme2.5_06260.1_g00001.1, Sme2.5_17215.1_g00001.1, Sme2.5_02907.1_g00001.1, Sme2.5_02037.1_g00004.1, Sme2.5_04000.1_g00001.1, Sme2.5_00374.1_g00013.1, Sme2.5_07399.1_g00005.1,
Sme2.5_00125.1_g00012.1, Sme2.5_02700.1_g00006.1, Sme2.5_12739.1_g00001.1, Sme2.5_02030.1_g00004.1, Sme2.5_00125.1_g00004.1, Sme2.5_01342.1_g00013.1, Sme2.5_04839.1_g00006.1, Sme2.5_01095.1_g00009.1, Sme2.5_03810.1_g00003.1, Sme2.5_01473.1_g00003.1, Sme2.5_00181.1_g00002.1, Sme2.5_01452.1_g00005.1, Sme2.5_04020.1_g00005.1, Sme2.5_05973.1_g00004.1, Sme2.5_06592.1_g00003.1, Sme2.5_00736.1_g00017.1, Sme2.5_01202.1_g00001.1, Sme2.5_04154.1_g00007.1, Sme2.5_29977.1_g00001.1, Sme2.5_00317.1_g00002.1, Sme2.5_02312.1_g00009.1, Sme2.5_05955.1_g00002.1, Sme2.5_00761.1_g00015.1, Sme2.5_00097.1_g00006.1, Sme2.5_04005.1_g00004.1,
Sme2.5_00142.1_g00016.1, Sme2.5_09219.1_g00002.1, Sme2.5_13495.1_g00001.1, Sme2.5_03110.1_g00005.1, Sme2.5_03194.1_g00004.1, Sme2.5_03109.1_g00006.1, Sme2.5_09580.1_g00001.1, Sme2.5_02432.1_g00005.1, Sme2.5_00810.1_g00022.1, Sme2.5_05213.1_g00003.1, Sme2.5_00044.1_g00030.1, Sme2.5_17358.1_g00001.1, Sme2.5_11823.1_g00001.1, Sme2.5_05978.1_g00003.1, Sme2.5_03116.1_g00001.1, Sme2.5_10272.1_g00003.1, Sme2.5_02862.1_g00003.1, Sme2.5_09659.1_g00004.1, Sme2.5_10449.1_g00002.1, Sme2.5_17466.1_g00001.1, Sme2.5_06786.1_g00001.1, Sme2.5_05200.1_g00005.1, Sme2.5_00730.1_g00012.1, Sme2.5_14577.1_g00001.1, Sme2.5_00654.1_g00008.1,
Sme2.5_05421.1_g00005.1, Sme2.5_05480.1_g00001.1, Sme2.5_01919.1_g00005.1, Sme2.5_04245.1_g00001.1, Sme2.5_07868.1_g00002.1, Sme2.5_00463.1_g00002.1, Sme2.5_00725.1_g00005.1, Sme2.5_09300.1_g00001.1, Sme2.5_05091.1_g00002.1, Sme2.5_05425.1_g00002.1, Sme2.5_03976.1_g00001.1, Sme2.5_04390.1_g00003.1, Sme2.5_01154.1_g00005.1, Sme2.5_05390.1_g00005.1, Sme2.5_03678.1_g00004.1, Sme2.5_00009.1_g00035.1, Sme2.5_01242.1_g00011.1, Sme2.5_12871.1_g00001.1, Sme2.5_06085.1_g00003.1, Sme2.5_06987.1_g00001.1, Sme2.5_09086.1_g00004.1, Sme2.5_02755.1_g00005.1, Sme2.5_05066.1_g00005.1, Sme2.5_08124.1_g00005.1, Sme2.5_01651.1_g00002.1,
Sme2.5_14226.1_g00001.1, Sme2.5_00950.1_g00015.1, Sme2.5_00386.1_g00007.1, Sme2.5_06136.1_g00002.1, Sme2.5_00370.1_g00019.1, Sme2.5_01704.1_g00008.1, Sme2.5_05051.1_g00004.1, Sme2.5_00530.1_g00005.1, Sme2.5_08833.1_g00001.1, Sme2.5_00620.1_g00009.1, Sme2.5_03906.1_g00007.1, Sme2.5_06758.1_g00005.1, Sme2.5_11729.1_g00001.1, Sme2.5_02173.1_g00003.1, Sme2.5_01416.1_g00004.1, Sme2.5_02718.1_g00004.1, Sme2.5_00465.1_g00018.1, Sme2.5_10579.1_g00002.1, Sme2.5_03113.1_g00001.1, Sme2.5_01610.1_g00002.1, Sme2.5_00465.1_g00014.1, Sme2.5_07552.1_g00003.1, Sme2.5_03333.1_g00002.1, Sme2.5_01774.1_g00006.1, Sme2.5_00096.1_g00018.1,
Sme2.5_00671.1_g00007.1, Sme2.5_00029.1_g00003.1, Sme2.5_00953.1_g00011.1, Sme2.5_05296.1_g00003.1, Sme2.5_14780.1_g00001.1, Sme2.5_13344.1_g00001.1, Sme2.5_12467.1_g00001.1, Sme2.5_00954.1_g00001.1, Sme2.5_01389.1_g00009.1, Sme2.5_03969.1_g00007.1, Sme2.5_01257.1_g00001.1, Sme2.5_09831.1_g00001.1, Sme2.5_04026.1_g00002.1, Sme2.5_11029.1_g00001.1, Sme2.5_02018.1_g00004.1, Sme2.5_00282.1_g00009.1, Sme2.5_09343.1_g00001.1, Sme2.5_02768.1_g00006.1, Sme2.5_04292.1_g00002.1, Sme2.5_00010.1_g00003.1, Sme2.5_16169.1_g00001.1, Sme2.5_05681.1_g00001.1, Sme2.5_14055.1_g00002.1, Sme2.5_04982.1_g00001.1, Sme2.5_16961.1_g00001.1,
Sme2.5_17420.1_g00001.1, Sme2.5_02676.1_g00008.1, Sme2.5_14173.1_g00001.1, Sme2.5_02446.1_g00005.1, Sme2.5_01514.1_g00008.1, Sme2.5_00890.1_g00009.1, Sme2.5_00239.1_g00008.1, Sme2.5_07445.1_g00001.1, Sme2.5_00019.1_g00006.1, Sme2.5_01491.1_g00001.1, Sme2.5_05498.1_g00001.1, Sme2.5_02768.1_g00002.1, Sme2.5_00171.1_g00004.1, Sme2.5_00585.1_g00001.1, Sme2.5_07055.1_g00014.1, Sme2.5_01876.1_g00001.1, Sme2.5_10660.1_g00001.1, Sme2.5_03893.1_g00003.1, Sme2.5_06910.1_g00003.1, Sme2.5_02074.1_g00008.1, Sme2.5_01021.1_g00010.1, Sme2.5_05778.1_g00001.1, Sme2.5_11022.1_g00001.1, Sme2.5_07448.1_g00002.1, Sme2.5_11951.1_g00001.1,
Sme2.5_03162.1_g00009.1, Sme2.5_09236.1_g00001.1, Sme2.5_01739.1_g00001.1, Sme2.5_22559.1_g00001.1, Sme2.5_00100.1_g00018.1, Sme2.5_03368.1_g00010.1, Sme2.5_01149.1_g00007.1, Sme2.5_02484.1_g00003.1, Sme2.5_01348.1_g00006.1, Sme2.5_02596.1_g00006.1, Sme2.5_01870.1_g00001.1, Sme2.5_01904.1_g00006.1, Sme2.5_12851.1_g00002.1, Sme2.5_06623.1_g00001.1, Sme2.5_08541.1_g00001.1, Sme2.5_01205.1_g00003.1, Sme2.5_00049.1_g00020.1, Sme2.5_07476.1_g00001.1, Sme2.5_05479.1_g00005.1, Sme2.5_17165.1_g00002.1, Sme2.5_08275.1_g00002.1, Sme2.5_03902.1_g00005.1, Sme2.5_03197.1_g00001.1, Sme2.5_00357.1_g00012.1, Sme2.5_05829.1_g00003.1,
Sme2.5_01136.1_g00006.1, Sme2.5_02511.1_g00005.1, Sme2.5_06291.1_g00003.1, Sme2.5_03698.1_g00007.1, Sme2.5_01712.1_g00004.1, Sme2.5_15198.1_g00003.1, Sme2.5_03078.1_g00006.1, Sme2.5_00536.1_g00003.1, Sme2.5_29755.1_g00001.1, Sme2.5_00595.1_g00011.1, Sme2.5_02494.1_g00003.1, Sme2.5_06711.1_g00004.1, Sme2.5_00499.1_g00020.1, Sme2.5_01925.1_g00004.1, Sme2.5_05884.1_g00001.1, Sme2.5_05767.1_g00001.1, Sme2.5_01033.1_g00005.1, Sme2.5_00979.1_g00005.1, Sme2.5_04206.1_g00004.1, Sme2.5_00897.1_g00007.1, Sme2.5_00497.1_g00005.1, Sme2.5_08391.1_g00003.1, Sme2.5_00756.1_g00008.1, Sme2.5_17041.1_g00001.1, Sme2.5_04773.1_g00007.1,
Sme2.5_03252.1_g00001.1, Sme2.5_04036.1_g00004.1, Sme2.5_01428.1_g00013.1, Sme2.5_03687.1_g00012.1, Sme2.5_04282.1_g00004.1, Sme2.5_03145.1_g00001.1, Sme2.5_09084.1_g00004.1, Sme2.5_00831.1_g00009.1, Sme2.5_02644.1_g00003.1, Sme2.5_04507.1_g00004.1, Sme2.5_12436.1_g00002.1, Sme2.5_26761.1_g00001.1, Sme2.5_01347.1_g00013.1, Sme2.5_00533.1_g00015.1, Sme2.5_01944.1_g00009.1, Sme2.5_02139.1_g00010.1, Sme2.5_01396.1_g00007.1, Sme2.5_01565.1_g00003.1, Sme2.5_08667.1_g00004.1, Sme2.5_00132.1_g00010.1, Sme2.5_00833.1_g00002.1, Sme2.5_00796.1_g00009.1, Sme2.5_06532.1_g00003.1, Sme2.5_06928.1_g00002.1, Sme2.5_00334.1_g00005.1,
Sme2.5_00689.1_g00009.1, Sme2.5_13433.1_g00001.1, Sme2.5_01153.1_g00006.1, Sme2.5_14445.1_g00003.1, Sme2.5_00194.1_g00015.1, Sme2.5_15262.1_g00001.1, Sme2.5_22898.1_g00001.1, Sme2.5_13492.1_g00001.1, Sme2.5_06405.1_g00005.1, Sme2.5_00729.1_g00004.1, Sme2.5_06086.1_g00004.1, Sme2.5_01621.1_g00004.1, Sme2.5_04309.1_g00002.1, Sme2.5_01713.1_g00008.1, Sme2.5_05383.1_g00004.1, Sme2.5_05474.1_g00002.1, Sme2.5_02643.1_g00002.1, Sme2.5_05647.1_g00001.1, Sme2.5_04941.1_g00001.1, Sme2.5_00146.1_g00011.1, Sme2.5_07550.1_g00002.1, Sme2.5_00384.1_g00004.1, Sme2.5_02598.1_g00008.1, Sme2.5_13733.1_g00001.1, Sme2.5_06457.1_g00001.1,
Sme2.5_03204.1_g00002.1, Sme2.5_05795.1_g00002.1, Sme2.5_01791.1_g00009.1, Sme2.5_24618.1_g00001.1, Sme2.5_02472.1_g00004.1, Sme2.5_00503.1_g00015.1, Sme2.5_04806.1_g00005.1, Sme2.5_01998.1_g00004.1, Sme2.5_00395.1_g00018.1, Sme2.5_09714.1_g00002.1, Sme2.5_01546.1_g00008.1, Sme2.5_01559.1_g00001.1, Sme2.5_02422.1_g00001.1, Sme2.5_02386.1_g00009.1, Sme2.5_09461.1_g00002.1, Sme2.5_00225.1_g00004.1, Sme2.5_01851.1_g00007.1, Sme2.5_01645.1_g00006.1, Sme2.5_00818.1_g00008.1, Sme2.5_00365.1_g00009.1, Sme2.5_03132.1_g00001.1, Sme2.5_04117.1_g00003.1, Sme2.5_16259.1_g00001.1, Sme2.5_00483.1_g00010.1, Sme2.5_04777.1_g00002.1,
Sme2.5_01462.1_g00010.1, Sme2.5_00205.1_g00011.1, Sme2.5_08812.1_g00001.1, Sme2.5_03584.1_g00004.1, Sme2.5_08149.1_g00003.1, Sme2.5_00446.1_g00015.1, Sme2.5_01624.1_g00005.1, Sme2.5_03349.1_g00005.1, Sme2.5_17154.1_g00001.1, Sme2.5_09073.1_g00002.1, Sme2.5_00870.1_g00007.1, Sme2.5_13578.1_g00001.1, Sme2.5_02858.1_g00005.1, Sme2.5_08840.1_g00004.1, Sme2.5_30219.1_g00001.1, Sme2.5_10336.1_g00001.1, Sme2.5_02141.1_g00004.1, Sme2.5_02239.1_g00004.1, Sme2.5_02227.1_g00004.1, Sme2.5_11158.1_g00001.1, Sme2.5_12070.1_g00002.1, Sme2.5_11139.1_g00001.1, Sme2.5_06326.1_g00001.1, Sme2.5_00613.1_g00014.1, Sme2.5_02292.1_g00011.1,
Sme2.5_02279.1_g00004.1, Sme2.5_01832.1_g00003.1, Sme2.5_00008.1_g00013.1, Sme2.5_07784.1_g00002.1, Sme2.5_02538.1_g00005.1, Sme2.5_33753.1_g00001.1, Sme2.5_01955.1_g00001.1, Sme2.5_07855.1_g00001.1, Sme2.5_00585.1_g00006.1, Sme2.5_00107.1_g00014.1, Sme2.5_01937.1_g00005.1, Sme2.5_17989.1_g00001.1, Sme2.5_01333.1_g00013.1, Sme2.5_06850.1_g00003.1, Sme2.5_21606.1_g00001.1, Sme2.5_10467.1_g00001.1, Sme2.5_00634.1_g00015.1, Sme2.5_00851.1_g00004.1, Sme2.5_03117.1_g00007.1, Sme2.5_04609.1_g00005.1, Sme2.5_08894.1_g00004.1, Sme2.5_02874.1_g00008.1, Sme2.5_02138.1_g00006.1, Sme2.5_00278.1_g00004.1, Sme2.5_02713.1_g00003.1,
Sme2.5_00748.1_g00015.1, Sme2.5_01075.1_g00011.1, Sme2.5_09197.1_g00001.1, Sme2.5_02221.1_g00006.1, Sme2.5_01099.1_g00006.1, Sme2.5_00440.1_g00004.1, Sme2.5_03231.1_g00010.1, Sme2.5_01211.1_g00006.1, Sme2.5_07131.1_g00002.1, Sme2.5_07712.1_g00005.1, Sme2.5_01972.1_g00007.1, Sme2.5_03825.1_g00007.1, Sme2.5_05152.1_g00006.1, Sme2.5_00034.1_g00016.1, Sme2.5_00827.1_g00007.1, Sme2.5_00227.1_g00017.1, Sme2.5_11088.1_g00001.1, Sme2.5_02841.1_g00001.1, Sme2.5_00348.1_g00016.1, Sme2.5_02706.1_g00006.1, Sme2.5_06437.1_g00002.1, Sme2.5_02426.1_g00001.1, Sme2.5_00373.1_g00016.1, Sme2.5_07783.1_g00003.1, Sme2.5_11133.1_g00001.1,
Sme2.5_06880.1_g00001.1, Sme2.5_09539.1_g00003.1, Sme2.5_01613.1_g00007.1, Sme2.5_16721.1_g00001.1, Sme2.5_02364.1_g00006.1, Sme2.5_00071.1_g00008.1, Sme2.5_12354.1_g00002.1, Sme2.5_02219.1_g00008.1, Sme2.5_00502.1_g00005.1, Sme2.5_02676.1_g00010.1, Sme2.5_00009.1_g00026.1, Sme2.5_00332.1_g00004.1, Sme2.5_04384.1_g00003.1, Sme2.5_04853.1_g00003.1, Sme2.5_02125.1_g00006.1, Sme2.5_08329.1_g00003.1, Sme2.5_02930.1_g00006.1, Sme2.5_10096.1_g00003.1, Sme2.5_00268.1_g00017.1, Sme2.5_08764.1_g00001.1, Sme2.5_27569.1_g00001.1, Sme2.5_00093.1_g00001.1, Sme2.5_06168.1_g00002.1, Sme2.5_01265.1_g00007.1, Sme2.5_00339.1_g00014.1,
Sme2.5_03025.1_g00002.1, Sme2.5_00412.1_g00007.1, Sme2.5_00315.1_g00012.1, Sme2.5_04160.1_g00005.1, Sme2.5_01664.1_g00010.1, Sme2.5_01425.1_g00004.1, Sme2.5_01817.1_g00006.1, Sme2.5_00056.1_g00004.1, Sme2.5_00458.1_g00004.1, Sme2.5_02981.1_g00004.1, Sme2.5_00323.1_g00013.1, Sme2.5_02196.1_g00001.1, Sme2.5_01140.1_g00018.1, Sme2.5_00870.1_g00014.1, Sme2.5_01817.1_g00017.1, Sme2.5_04028.1_g00007.1, Sme2.5_05447.1_g00002.1, Sme2.5_16330.1_g00002.1, Sme2.5_01498.1_g00008.1, Sme2.5_12436.1_g00001.1, Sme2.5_01648.1_g00011.1, Sme2.5_03992.1_g00005.1, Sme2.5_01785.1_g00007.1, Sme2.5_00967.1_g00016.1, Sme2.5_07223.1_g00001.1,
Sme2.5_03928.1_g00003.1, Sme2.5_05599.1_g00001.1, Sme2.5_00519.1_g00018.1, Sme2.5_13515.1_g00001.1, Sme2.5_00600.1_g00001.1, Sme2.5_00069.1_g00017.1, Sme2.5_01681.1_g00003.1, Sme2.5_06935.1_g00002.1, Sme2.5_02888.1_g00010.1, Sme2.5_01328.1_g00006.1, Sme2.5_00510.1_g00002.1, Sme2.5_00222.1_g00025.1, Sme2.5_00287.1_g00005.1, Sme2.5_00757.1_g00010.1, Sme2.5_06180.1_g00002.1, Sme2.5_07378.1_g00002.1, Sme2.5_00870.1_g00016.1, Sme2.5_08092.1_g00001.1, Sme2.5_02237.1_g00006.1, Sme2.5_06106.1_g00001.1, Sme2.5_00319.1_g00004.1, Sme2.5_00823.1_g00004.1, Sme2.5_01763.1_g00006.1, Sme2.5_04457.1_g00004.1, Sme2.5_03629.1_g00002.1,
Sme2.5_00316.1_g00010.1, Sme2.5_06114.1_g00002.1, Sme2.5_17980.1_g00001.1, Sme2.5_00650.1_g00012.1, Sme2.5_04865.1_g00002.1, Sme2.5_00513.1_g00016.1, Sme2.5_03196.1_g00002.1, Sme2.5_01965.1_g00007.1, Sme2.5_13956.1_g00002.1, Sme2.5_00571.1_g00002.1, Sme2.5_14779.1_g00001.1, Sme2.5_01733.1_g00008.1, Sme2.5_09240.1_g00002.1, Sme2.5_00393.1_g00014.1, Sme2.5_06534.1_g00003.1, Sme2.5_00338.1_g00010.1, Sme2.5_02333.1_g00001.1, Sme2.5_10770.1_g00003.1, Sme2.5_07719.1_g00002.1, Sme2.5_25132.1_g00001.1, Sme2.5_01423.1_g00004.1, Sme2.5_28079.1_g00001.1, Sme2.5_02622.1_g00003.1, Sme2.5_00021.1_g00011.1, Sme2.5_02753.1_g00004.1,
Sme2.5_00098.1_g00007.1, Sme2.5_01510.1_g00001.1, Sme2.5_06023.1_g00003.1, Sme2.5_02450.1_g00005.1, Sme2.5_04748.1_g00004.1, Sme2.5_07922.1_g00002.1, Sme2.5_01304.1_g00001.1, Sme2.5_05140.1_g00003.1, Sme2.5_05858.1_g00004.1, Sme2.5_07000.1_g00002.1, Sme2.5_17072.1_g00003.1, Sme2.5_09222.1_g00006.1, Sme2.5_04023.1_g00002.1, Sme2.5_02916.1_g00001.1, Sme2.5_01129.1_g00007.1, Sme2.5_02650.1_g00008.1, Sme2.5_05957.1_g00002.1, Sme2.5_00080.1_g00001.1, Sme2.5_06200.1_g00004.1, Sme2.5_09980.1_g00006.1, Sme2.5_03459.1_g00004.1, Sme2.5_00977.1_g00011.1, Sme2.5_05582.1_g00003.1, Sme2.5_01867.1_g00002.1, Sme2.5_06865.1_g00003.1,
Sme2.5_01142.1_g00016.1, Sme2.5_02077.1_g00005.1, Sme2.5_06758.1_g00002.1, Sme2.5_00286.1_g00007.1, Sme2.5_02183.1_g00001.1, Sme2.5_01751.1_g00003.1, Sme2.5_01604.1_g00012.1, Sme2.5_05532.1_g00004.1, Sme2.5_08058.1_g00004.1, Sme2.5_02586.1_g00005.1, Sme2.5_01949.1_g00002.1, Sme2.5_02498.1_g00003.1, Sme2.5_03042.1_g00006.1, Sme2.5_06915.1_g00001.1, Sme2.5_00084.1_g00005.1, Sme2.5_01274.1_g00006.1, Sme2.5_07109.1_g00001.1, Sme2.5_00453.1_g00002.1, Sme2.5_03056.1_g00002.1, Sme2.5_09007.1_g00002.1, Sme2.5_02498.1_g00001.1, Sme2.5_06729.1_g00002.1, Sme2.5_00346.1_g00009.1, Sme2.5_24927.1_g00001.1, Sme2.5_02131.1_g00007.1,
Sme2.5_03069.1_g00002.1, Sme2.5_00839.1_g00004.1, Sme2.5_13983.1_g00002.1, Sme2.5_02732.1_g00005.1, Sme2.5_00907.1_g00005.1, Sme2.5_03166.1_g00001.1, Sme2.5_00549.1_g00004.1, Sme2.5_00585.1_g00009.1, Sme2.5_03141.1_g00010.1, Sme2.5_05493.1_g00001.1, Sme2.5_08983.1_g00001.1, Sme2.5_03685.1_g00009.1, Sme2.5_17326.1_g00001.1, Sme2.5_08905.1_g00001.1, Sme2.5_12617.1_g00002.1, Sme2.5_02702.1_g00004.1, Sme2.5_01428.1_g00002.1, Sme2.5_00709.1_g00012.1, Sme2.5_17905.1_g00001.1, Sme2.5_02074.1_g00003.1, Sme2.5_08445.1_g00002.1, Sme2.5_02623.1_g00004.1, Sme2.5_08522.1_g00002.1, Sme2.5_04684.1_g00004.1, Sme2.5_06189.1_g00002.1,
Sme2.5_00632.1_g00004.1, Sme2.5_00029.1_g00011.1, Sme2.5_01229.1_g00004.1, Sme2.5_01279.1_g00011.1, Sme2.5_08031.1_g00002.1, Sme2.5_06037.1_g00004.1, Sme2.5_01048.1_g00009.1, Sme2.5_02502.1_g00006.1, Sme2.5_08810.1_g00001.1, Sme2.5_12263.1_g00001.1, Sme2.5_01949.1_g00003.1, Sme2.5_03768.1_g00001.1, Sme2.5_00507.1_g00009.1, Sme2.5_04916.1_g00006.1, Sme2.5_00536.1_g00014.1, Sme2.5_03705.1_g00001.1, Sme2.5_04622.1_g00002.1, Sme2.5_00439.1_g00009.1, Sme2.5_00745.1_g00005.1, Sme2.5_00811.1_g00003.1, Sme2.5_05566.1_g00006.1, Sme2.5_03177.1_g00003.1, Sme2.5_02776.1_g00001.1, Sme2.5_07942.1_g00004.1, Sme2.5_00026.1_g00006.1

Regulon: Sme2.5_02242.1_g00002.1 targets
